Organism: Oxyruncus cristatus. Proteins placed by automatic annotation (unreviewed entries).

Other members. Genes: Cyp7a1 (OXYCRI_R12673, A0A7L0ZRP2)

Pathway: bile acid biosynthesis (lipid metabolism) in Oxyruncus cristatus.
